Organism: Sphingomonas paucimobilis NBRC 13935. Proteins placed by automatic annotation (unreviewed entries).

Sub-pathway: L-serine from 3-phospho-D-glycerate
Step 1 of 3: phosphoglycerate dehydrogenase (EC 1.1.1.95); 2-oxoglutarate reductase (EC 1.1.1.399). Genes: serA (SP6_02_00230, A0A0C9N7F6)
  (2R)-3-phosphoglycerate + NAD(+) = 3-phosphooxypyruvate + NADH + H(+) [RHEA:12641]
  (R)-2-hydroxyglutarate + NAD(+) = 2-oxoglutarate + NADH + H(+) [RHEA:49612]
Step 2 of 3: phosphoserine transaminase (EC 2.6.1.52). Genes: serC (SP6_02_00220, A0A0C9MML7)
  O-phospho-L-serine + 2-oxoglutarate = 3-phosphooxypyruvate + L-glutamate [RHEA:14329]
Step 3 of 3: phosphoserine phosphatase (EC 3.1.3.3). Genes: serB (SP6_54_00160, A0A0C9NGD0)
  O-phospho-D-serine + H2O = D-serine + phosphate [RHEA:24873]
  O-phospho-L-serine + H2O = L-serine + phosphate [RHEA:21208]

Pathway: L-serine biosynthesis (amino-acid biosynthesis) in Sphingomonas paucimobilis NBRC 13935.
